Pathway: DNA replication - Subtercola sp. PAMC28395
KEGG pathway subt03030
Organism: Subtercola sp. PAMC28395 (Prokaryotes > Bacteria > Actinomycetota > Subtercola)
Projected from a reference pathway through KEGG orthologs, so not all of it need apply to this organism.
Class: Genetic Information Processing > Replication and repair

Genes:
- KPL76_11015: 3'-5' exonuclease [K02342; EC 2.7.7.7]
- dnaE (KPL76_10575): DNA polymerase III subunit alpha [K02337; EC 2.7.7.7]
- KPL76_05675: DNA polymerase III subunit gamma and tau [K02343; EC 2.7.7.7]
- KPL76_06080: DNA polymerase III subunit delta' [K02341; EC 2.7.7.7]
- KPL76_09640: DNA polymerase III subunit delta [K02340; EC 2.7.7.7]
- dnaN (KPL76_04610): DNA polymerase III subunit beta [K02338; EC 2.7.7.7]
- dnaB (KPL76_04485): replicative DNA helicase [K02314; EC 5.6.2.3]
- dnaG (KPL76_12195): DNA primase [K02316; EC 2.7.7.101]
- KPL76_04500: single-stranded DNA-binding protein [K03111]
- KPL76_06265: single-stranded DNA-binding protein [K03111]
- KPL76_07385: hypothetical protein [K03111]
- KPL76_07420: single-stranded DNA-binding protein [K03111]
- ssb (KPL76_08950): single-stranded DNA-binding protein [K03111]
- KPL76_07550: ribonuclease HI [K03469; EC 3.1.26.4]
- KPL76_08545: ribonuclease HII [K03470; EC 3.1.26.4]
- polA (KPL76_11330): DNA polymerase I [K02335; EC 2.7.7.7]
- ligA (KPL76_08685): NAD-dependent DNA ligase LigA [K01972; EC 6.5.1.2]
